A KEGG organism pathway
Organism: Pseudocercospora fijiensis (Eukaryotes > Fungi > Ascomycetes > Dothideomycetes)
The steps and any description are KEGG's general ones. This genome's genes are matched to them by orthology.

[Reactions]
- Succinate + Quinone => Fumarate + Hydroquinone. Quinone + Succinate <=> Hydroquinone + Fumarate (R02164, EC 1.3.5.1). Catalysed by succinate dehydrogenase (ubiquinone) flavoprotein subunit: MYCFIDRAFT_201332, MYCFIDRAFT_87948; succinate dehydrogenase (ubiquinone) iron-sulfur subunit: MYCFIDRAFT_51773; succinate dehydrogenase (ubiquinone) cytochrome b560 subunit: MYCFIDRAFT_72469, MYCFIDRAFT_7820; succinate dehydrogenase (ubiquinone) membrane anchor subunit: MYCFIDRAFT_50482.
- Ubiquinone + NADH + H+ => Ubiquinol + NAD+. Ubiquinone + NADH + H+ + 4 H+ <=> Ubiquinol + NAD+ + 4 H+ (R11945, EC 7.1.1.2). Catalysed by NADH dehydrogenase (ubiquinone) Fe-S protein 1: MYCFIDRAFT_49504; NADH dehydrogenase (ubiquinone) Fe-S protein 2: MYCFIDRAFT_167272; NADH dehydrogenase (ubiquinone) Fe-S protein 3: MYCFIDRAFT_86282; NADH dehydrogenase (ubiquinone) Fe-S protein 7: MYCFIDRAFT_53102; NADH dehydrogenase (ubiquinone) Fe-S protein 8: MYCFIDRAFT_86428; NADH dehydrogenase (ubiquinone) flavoprotein 1: MYCFIDRAFT_59995; NADH dehydrogenase (ubiquinone) flavoprotein 2: MYCFIDRAFT_165834.
- Ubiquinone + Succinate <=> Ubiquinol + Fumarate (R13223, EC 1.3.5.1). Catalysed by succinate dehydrogenase (ubiquinone) flavoprotein subunit: MYCFIDRAFT_201332, MYCFIDRAFT_87948; succinate dehydrogenase (ubiquinone) iron-sulfur subunit: MYCFIDRAFT_51773.

[Other genes on the map]
- MYCFIDRAFT_56926: hypothetical protein [K03937]
- MYCFIDRAFT_65446: hypothetical protein [K03938]
- MYCFIDRAFT_101752: hypothetical protein [K03939]
- MYCFIDRAFT_185491: hypothetical protein [K03946]
- MYCFIDRAFT_64015: hypothetical protein [K03949]
- MYCFIDRAFT_63363: hypothetical protein [K03950]
- MYCFIDRAFT_42743: hypothetical protein [K03952]
- MYCFIDRAFT_145481: hypothetical protein [K03953]
- MYCFIDRAFT_61135: hypothetical protein [K03955]
- MYCFIDRAFT_50654: hypothetical protein [K11353]
- MYCFIDRAFT_60307: hypothetical protein [K03959]
- MYCFIDRAFT_75516: hypothetical protein [K03963]
- MYCFIDRAFT_123021: hypothetical protein [K03964]
- MYCFIDRAFT_191072: hypothetical protein [K03965]
- MYCFIDRAFT_167777: hypothetical protein [K03885; EC 1.6.5.9]
- MYCFIDRAFT_189859: hypothetical protein [K03885; EC 1.6.5.9]
- MYCFIDRAFT_210507: hypothetical protein [K03885; EC 1.6.5.9]
- MYCFIDRAFT_29791: hypothetical protein [K03885; EC 1.6.5.9]
- MYCFIDRAFT_88293: hypothetical protein [K03885; EC 1.6.5.9]
- MYCFIDRAFT_72052: hypothetical protein [K00411; EC 7.1.1.8]
- MYCFIDRAFT_86820: hypothetical protein [K00413]
- MYCFIDRAFT_72474: hypothetical protein [K00415]
- MYCFIDRAFT_153170: hypothetical protein [K00416]
- MYCFIDRAFT_162782: hypothetical protein [K00417]
- MYCFIDRAFT_55290: hypothetical protein [K00418]
- MYCFIDRAFT_139969: hypothetical protein [K00419]
- MYCFIDRAFT_98134: hypothetical protein [K02257; EC 2.5.1.141]
- MYCFIDRAFT_59363: hypothetical protein [K02263]
- MYCFIDRAFT_70565: hypothetical protein [K02264]
- MYCFIDRAFT_89362: hypothetical protein [K02265]
- MYCFIDRAFT_49391: hypothetical protein [K02266]
- MYCFIDRAFT_60691: hypothetical protein [K02267]
- MYCFIDRAFT_35895: hypothetical protein [K02269]
- MYCFIDRAFT_133410: hypothetical protein [K02272]
- MYCFIDRAFT_28394: hypothetical protein [K02258]
- MYCFIDRAFT_213244: hypothetical protein [K02259; EC 1.17.99.9]
- MYCFIDRAFT_50223: hypothetical protein [K08738]
- MYCFIDRAFT_213038: hypothetical protein [K02132]
- MYCFIDRAFT_213800: hypothetical protein [K02133; EC 7.1.2.2]
- MYCFIDRAFT_87963: hypothetical protein [K02136]
- MYCFIDRAFT_54841: hypothetical protein [K02134]
- MYCFIDRAFT_43204: hypothetical protein [K02135]
- MYCFIDRAFT_70321: hypothetical protein [K02137]
- MYCFIDRAFT_85960: hypothetical protein [K02127]
- MYCFIDRAFT_53183: hypothetical protein [K02128]
- MYCFIDRAFT_47761: hypothetical protein [K01549]
- MYCFIDRAFT_50112: hypothetical protein [K02139]
- MYCFIDRAFT_52263: hypothetical protein [K02140]
- MYCFIDRAFT_58041: hypothetical protein [K02141]
- MYCFIDRAFT_29423: hypothetical protein [K02142]
- MYCFIDRAFT_103839: hypothetical protein [K02143]
- MYCFIDRAFT_57218: hypothetical protein [K02145; EC 7.1.2.2]
- MYCFIDRAFT_71317: hypothetical protein [K02147]
- MYCFIDRAFT_89037: hypothetical protein [K02148]
- MYCFIDRAFT_64329: hypothetical protein [K02149]
- MYCFIDRAFT_49067: hypothetical protein [K02150]
- MYCFIDRAFT_71916: hypothetical protein [K02151]
- MYCFIDRAFT_80288: hypothetical protein [K02152]
- MYCFIDRAFT_185838: hypothetical protein [K02144]
- MYCFIDRAFT_59973: hypothetical protein [K02154]
- MYCFIDRAFT_182334: hypothetical protein [K02155]
- MYCFIDRAFT_200673: hypothetical protein [K02155]
- MYCFIDRAFT_71197: hypothetical protein [K02155]
- MYCFIDRAFT_71071: hypothetical protein [K03661]
- MYCFIDRAFT_188453: hypothetical protein [K02146]
- MYCFIDRAFT_37797: hypothetical protein [K02153]
- MYCFIDRAFT_212144: hypothetical protein [K01535; EC 7.1.2.1]
- MYCFIDRAFT_57809: hypothetical protein [K01507; EC 3.6.1.1]

The pathway described above: Oxidative phosphorylation - Pseudocercospora fijiensis
KEGG pathway pfj00190
Class: Metabolism > Energy metabolism

[Modules complete in this genome]
- NADH dehydrogenase (ubiquinone) Fe-S protein/flavoprotein complex, mitochondria (M00143)
- Succinate dehydrogenase (ubiquinone) (M00148)
